L-asparagine biosynthesis I in Candidatus Alloclostridium intestinigallinarum
Subsystem of Alloclostridium_intestinigallinarum_corn_gapFilled_adapted (ParkinsonLab/Chicken_microbiome), a genome-scale metabolic model of Candidatus Alloclostridium intestinigallinarum. It holds 3 reactions and 5 genes.

reaction | equation | compartment | EC | gene rule | PMID
rxn00189_c0: L-Glutamine amidohydrolase | H2O + L-Glutamine → NH3 + L-Glutamate | cytosol | 6.3.5.4 | (k141_118_1289_2347 or k141_335_2318_3124 or k141_706_1549_647) and k141_901_1756_293 | -
rxn00340_c0: L-Aspartate:ammonia ligase (AMP-forming) | ATP + NH3 + L-Aspartate → 2 H+ + AMP + PPi + L-Asparagine | cytosol | 6.3.1.1 | k141_568_1586_609 or k141_901_1756_293 | -
rxn00416_c0: L-aspartate:L-glutamine amido-ligase (AMP-forming) | H2O + ATP + L-Glutamine + L-Aspartate → 2 H+ + AMP + PPi + L-Glutamate + L-Asparagine | cytosol | 6.3.5.4 | k141_901_1756_293 | -